Pathway: Vancomycin resistance - Pyramidobacter piscolens
KEGG pathway ppio01502
Organism: Pyramidobacter piscolens (Prokaryotes > Bacteria > Synergistota > Pyramidobacter)
Projected from a reference pathway through KEGG orthologs, so not all of it need apply to this organism.
Class: Human Diseases > Drug resistance: antimicrobial

Vancomycin (VCM) is a glycopeptide antibiotic agent that inhibits the synthesis of peptidolgycan in the production of bacterial cell walls. It is active in most Gram-positive bacteria and acts by binding to the D-Ala-D-Ala C-terminus of pentapeptide, thus blocking the addition of subunits to the peptidoglycan backbone. The resistance to VCM was first described among enterococci in the late 1980s in Europe. Subsequently, vancomycin-resistant enteococci (VRE) have been observed in many countries. The genes encoding resistance are carried on plasmids that can tranfer themselves from cell to cell and on tranponsons that can jump from plamids to the chromosome. Up to now, at least six resistance operon types are characterized, namely VanA, VanB, VanC, VanD, VanE and VanG. The VanA and VanB operons are detected on plasmids or in the chromosome, whereas the rest are found in the chromosome. In addition, Streptomyces, which is non-pathogenic, non-glycopeptide-producing actinomycete, also shows high-level resistance to VCM. In Streptomyces, novel genes (vanK and vanJ) are characterized with no counterparts found in the resistance clusters of pathogenic bacteria. The expression of vancomycin resistance pathway is induced by the VanS-VanR two component system, and D-Ala-D-Lac or D-Ala-D-Ser dipsipeptides are formed in place of D-Ala-D-Ala dipeptide. Thus, VCM cannot bind to pentadepsipeptide[D-Lac] or pentadepsipeptide[D-Ser]. The D-Ala-D-Lac variation shows high levels of resistance to VCM, especially in VanA type, wheras the D-Ala-D-Ser variation shows low levels of resistance. The modified pepidoglycan can interact with cross-linking enzymes (PBPs), thus cell wall is successfully formed.

## Genes
vanA (CE91St28_21600): D-alanyl-D-alanine dipeptidase [K08641; EC 3.4.13.22]
ddl (CE91St28_09260): D-alanine--D-alanine ligase [K01921; EC 6.3.2.4]
CE91St28_10530: Mur ligase [K01929; EC 6.3.2.10]
mraY (CE91St28_10540): phospho-N-acetylmuramoyl-pentapeptide-transferase [K01000; EC 2.7.8.13]
CE91St28_10570: UDP diphospho-muramoyl pentapeptide beta-N acetylglucosaminyl transferase [K02563; EC 2.4.1.227]
